Pathway: Lysosome - Streptococcus suis D12 (serotype 9)
KEGG pathway ssk04142
Organism: Streptococcus suis D12 (serotype 9) (Prokaryotes > Bacteria > Bacilli > Streptococcus)
Derived from the reference map by orthology, which does not show that the pathway is active here.
Class: Cellular Processes > Transport and catabolism

[Genes]
* uidA (SSUD12_0768): putative beta-glucuronidase [K01195; EC 3.2.1.31]
* SSUD12_1252: N-acetyl-beta-hexosaminidase [K12373; EC 3.2.1.52]
* SSUD12_1888: glycosyl hydrolase-related protein [K12373; EC 3.2.1.52]
